PanModelwithfullOG (Yeast-Species-GEMs, pan): Oxidative phosphorylation (part 12 of 21)
Organism: Saccharomyces cerevisiae S288C
15 reactions and 165 genes.

(continued) (yHMPu5000026145_Ambrosiozyma_vanderkliftii@Seq_610 and yHMPu5000034947_Ambrosiozyma_philentoma@Seq_6097 and COX3 and COX9 and yHAB134_Kazachstania_turicensis@Seq_5330 and COX4 and COX13 and yHMPu5000034614_Saturnispora_silvae@Seq_1649 and COX5A and RIC1 and COX8 and COX7) or (yHMPu5000026145_Ambrosiozyma_vanderkliftii@Seq_610 and yHMPu5000034947_Ambrosiozyma_philentoma@Seq_6097 and COX3 and COX9 and yHAB134_Kazachstania_turicensis@Seq_5330 and COX4 and COX13 and yHMPu5000034631_Martiniozyma_abiesophila@Seq_6996 and COX5A and RIC1 and COX8 and COX7) or (yHMPu5000026145_Ambrosiozyma_vanderkliftii@Seq_610 and yHMPu5000035268_Wickerhamomyces_hampshirensis@Seq_433 and COX3 and COX9 and CYC7 and COX4 and COX13 and COX6 and COX5A and RIC1 and COX8 and COX7) or (yHMPu5000026145_Ambrosiozyma_vanderkliftii@Seq_610 and yHMPu5000035268_Wickerhamomyces_hampshirensis@Seq_433 and COX3 and COX9 and CYC7 and COX4 and COX13 and yHMPu5000034614_Saturnispora_silvae@Seq_1649 and COX5A and RIC1 and COX8 and COX7) or (yHMPu5000026145_Ambrosiozyma_vanderkliftii@Seq_610 and yHMPu5000035268_Wickerhamomyces_hampshirensis@Seq_433 and COX3 and COX9 and CYC7 and COX4 and COX13 and yHMPu5000034631_Martiniozyma_abiesophila@Seq_6996 and COX5A and RIC1 and COX8 and COX7) or (yHMPu5000026145_Ambrosiozyma_vanderkliftii@Seq_610 and yHMPu5000035268_Wickerhamomyces_hampshirensis@Seq_433 and COX3 and COX9 and COX23 and COX20 and COX18 and YCR087C-A and COX11 and COX19) or (yHMPu5000026145_Ambrosiozyma_vanderkliftii@Seq_610 and yHMPu5000035268_Wickerhamomyces_hampshirensis@Seq_433 and COX3 and COX9 and COX23 and COX20 and COX18 and YCR087C-A and yHMPu5000034631_Martiniozyma_abiesophila@Seq_9324 and COX19) or (yHMPu5000026145_Ambrosiozyma_vanderkliftii@Seq_610 and yHMPu5000035268_Wickerhamomyces_hampshirensis@Seq_433 and COX3 and COX9 and yHAB134_Kazachstania_turicensis@Seq_5330 and COX4 and COX13 and COX6 and COX5A and RIC1 and COX8 and COX7) or (yHMPu5000026145_Ambrosiozyma_vanderkliftii@Seq_610 and yHMPu5000035268_Wickerhamomyces_hampshirensis@Seq_433 and COX3 and COX9 and yHAB134_Kazachstania_turicensis@Seq_5330 and COX4 and COX13 and yHMPu5000034614_Saturnispora_silvae@Seq_1649 and COX5A and RIC1 and COX8 and COX7) or (yHMPu5000026145_Ambrosiozyma_vanderkliftii@Seq_610 and yHMPu5000035268_Wickerhamomyces_hampshirensis@Seq_433 and COX3 and COX9 and yHAB134_Kazachstania_turicensis@Seq_5330 and COX4 and COX13 and yHMPu5000034631_Martiniozyma_abiesophila@Seq_6996 and COX5A and RIC1 and COX8 and COX7) or (yHMPu5000026145_Ambrosiozyma_vanderkliftii@Seq_610 and yHMPu5000041678_Debaryomyces_prosopidis@Seq_2261 and COX3 and COX9 and CYC7 and COX4 and COX13 and COX6 and COX5A and RIC1 and COX8 and COX7) or (yHMPu5000026145_Ambrosiozyma_vanderkliftii@Seq_610 and yHMPu5000041678_Debaryomyces_prosopidis@Seq_2261 and COX3 and COX9 and CYC7 and COX4 and COX13 and yHMPu5000034614_Saturnispora_silvae@Seq_1649 and COX5A and RIC1 and COX8 and COX7) or (yHMPu5000026145_Ambrosiozyma_vanderkliftii@Seq_610 and yHMPu5000041678_Debaryomyces_prosopidis@Seq_2261 and COX3 and COX9 and CYC7 and COX4 and COX13 and yHMPu5000034631_Martiniozyma_abiesophila@Seq_6996 and COX5A and RIC1 and COX8 and COX7) or (yHMPu5000026145_Ambrosiozyma_vanderkliftii@Seq_610 and yHMPu5000041678_Debaryomyces_prosopidis@Seq_2261 and COX3 and COX9 and COX23 and COX20 and COX18 and YCR087C-A and COX11 and COX19) or (yHMPu5000026145_Ambrosiozyma_vanderkliftii@Seq_610 and yHMPu5000041678_Debaryomyces_prosopidis@Seq_2261 and COX3 and COX9 and COX23 and COX20 and COX18 and YCR087C-A and yHMPu5000034631_Martiniozyma_abiesophila@Seq_9324 and COX19) or (yHMPu5000026145_Ambrosiozyma_vanderkliftii@Seq_610 and yHMPu5000041678_Debaryomyces_prosopidis@Seq_2261 and COX3 and COX9 and yHAB134_Kazachstania_turicensis@Seq_5330 and COX4 and COX13 and COX6 and COX5A and RIC1 and COX8 and COX7) or (yHMPu5000026145_Ambrosiozyma_vanderkliftii@Seq_610 and yHMPu5000041678_Debaryomyces_prosopidis@Seq_2261 and COX3 and COX9 and yHAB134_Kazachstania_turicensis@Seq_5330 and COX4 and COX13 and yHMPu5000034614_Saturnispora_silvae@Seq_1649 and COX5A and RIC1 and COX8 and COX7) or (yHMPu5000026145_Ambrosiozyma_vanderkliftii@Seq_610 and yHMPu5000041678_Debaryomyces_prosopidis@Seq_2261 and COX3 and COX9 and yHAB134_Kazachstania_turicensis@Seq_5330 and COX4 and COX13 and yHMPu5000034631_Martiniozyma_abiesophila@Seq_6996 and COX5A and RIC1 and COX8 and COX7) or (yHMPu5000026145_Ambrosiozyma_vanderkliftii@Seq_713 and COX2 and COX3 and COX9 and CYC7 and COX4 and COX13 and COX6 and COX5A and RIC1 and COX8 and COX7) or (yHMPu5000026145_Ambrosiozyma_vanderkliftii@Seq_713 and COX2 and COX3 and COX9 and CYC7 and COX4 and COX13 and yHMPu5000034614_Saturnispora_silvae@Seq_1649 and COX5A and RIC1 and COX8 and COX7) or (yHMPu5000026145_Ambrosiozyma_vanderkliftii@Seq_713 and COX2 and COX3 and COX9 and CYC7 and COX4 and COX13 and yHMPu5000034631_Martiniozyma_abiesophila@Seq_6996 and COX5A and RIC1 and COX8 and COX7) or (yHMPu5000026145_Ambrosiozyma_vanderkliftii@Seq_713 and COX2 and COX3 and COX9 and COX23 and COX20 and COX18 and YCR087C-A and COX11 and COX19) or (yHMPu5000026145_Ambrosiozyma_vanderkliftii@Seq_713 and COX2 and COX3 and COX9 and COX23 and COX20 and COX18 and YCR087C-A and yHMPu5000034631_Martiniozyma_abiesophila@Seq_9324 and COX19) or (yHMPu5000026145_Ambrosiozyma_vanderkliftii@Seq_713 and COX2 and COX3 and COX9 and yHAB134_Kazachstania_turicensis@Seq_5330 and COX4 and COX13 and COX6 and COX5A and RIC1 and COX8 and COX7) or (yHMPu5000026145_Ambrosiozyma_vanderkliftii@Seq_713 and COX2 and COX3 and COX9 and yHAB134_Kazachstania_turicensis@Seq_5330 and COX4 and COX13 and yHMPu5000034614_Saturnispora_silvae@Seq_1649 and COX5A and RIC1 and COX8 and COX7) or (yHMPu5000026145_Ambrosiozyma_vanderkliftii@Seq_713 and COX2 and COX3 and COX9 and yHAB134_Kazachstania_turicensis@Seq_5330 and COX4 and COX13 and yHMPu5000034631_Martiniozyma_abiesophila@Seq_6996 and COX5A and RIC1 and COX8 and COX7) or (yHMPu5000026145_Ambrosiozyma_vanderkliftii@Seq_713 and Spathaspora_girioi@Seq_4891 and COX3 and COX9 and CYC7 and COX4 and COX13 and COX6 and COX5A and RIC1 and COX8 and COX7) or (yHMPu5000026145_Ambrosiozyma_vanderkliftii@Seq_713 and Spathaspora_girioi@Seq_4891 and COX3 and COX9 and CYC7 and COX4 and COX13 and yHMPu5000034614_Saturnispora_silvae@Seq_1649 and COX5A and RIC1 and COX8 and COX7) or (yHMPu5000026145_Ambrosiozyma_vanderkliftii@Seq_713 and Spathaspora_girioi@Seq_4891 and COX3 and COX9 and CYC7 and COX4 and COX13 and yHMPu5000034631_Martiniozyma_abiesophila@Seq_6996 and COX5A and RIC1 and COX8 and COX7) or (yHMPu5000026145_Ambrosiozyma_vanderkliftii@Seq_713 and Spathaspora_girioi@Seq_4891 and COX3 and COX9 and COX23 and COX20 and COX18 and YCR087C-A and COX11 and COX19) or (yHMPu5000026145_Ambrosiozyma_vanderkliftii@Seq_713 and Spathaspora_girioi@Seq_4891 and COX3 and COX9 and COX23 and COX20 and COX18 and YCR087C-A and yHMPu5000034631_Martiniozyma_abiesophila@Seq_9324 and COX19) or (yHMPu5000026145_Ambrosiozyma_vanderkliftii@Seq_713 and Spathaspora_girioi@Seq_4891 and COX3 and COX9 and yHAB134_Kazachstania_turicensis@Seq_5330 and COX4 and COX13 and COX6 and COX5A and RIC1 and COX8 and COX7) or (yHMPu5000026145_Ambrosiozyma_vanderkliftii@Seq_713 and Spathaspora_girioi@Seq_4891 and COX3 and COX9 and yHAB134_Kazachstania_turicensis@Seq_5330 and COX4 and COX13 and yHMPu5000034614_Saturnispora_silvae@Seq_1649 and COX5A and RIC1 and COX8 and COX7) or (yHMPu5000026145_Ambrosiozyma_vanderkliftii@Seq_713 and Spathaspora_girioi@Seq_4891 and COX3 and COX9 and yHAB134_Kazachstania_turicensis@Seq_5330 and COX4 and COX13 and yHMPu5000034631_Martiniozyma_abiesophila@Seq_6996 and COX5A and RIC1 and COX8 and COX7) or (yHMPu5000026145_Ambrosiozyma_vanderkliftii@Seq_713 and Spathaspora_girioi@Seq_5060 and COX3 and COX9 and CYC7 and COX4 and COX13 and COX6 and COX5A and RIC1 and COX8 and COX7) or (yHMPu5000026145_Ambrosiozyma_vanderkliftii@Seq_713 and Spathaspora_girioi@Seq_5060 and COX3 and COX9 and CYC7 and COX4 and COX13 and yHMPu5000034614_Saturnispora_silvae@Seq_1649 and COX5A and RIC1 and COX8 and COX7) or (yHMPu5000026145_Ambrosiozyma_vanderkliftii@Seq_713 and Spathaspora_girioi@Seq_5060 and COX3 and COX9 and CYC7 and COX4 and COX13 and yHMPu5000034631_Martiniozyma_abiesophila@Seq_6996 and COX5A and RIC1 and COX8 and COX7) or (yHMPu5000026145_Ambrosiozyma_vanderkliftii@Seq_713 and Spathaspora_girioi@Seq_5060 and COX3 and COX9 and COX23 and COX20 and COX18 and YCR087C-A and COX11 and COX19) or (yHMPu5000026145_Ambrosiozyma_vanderkliftii@Seq_713 and Spathaspora_girioi@Seq_5060 and COX3 and COX9 and COX23 and COX20 and COX18 and YCR087C-A and yHMPu5000034631_Martiniozyma_abiesophila@Seq_9324 and COX19) or (yHMPu5000026145_Ambrosiozyma_vanderkliftii@Seq_713 and Spathaspora_girioi@Seq_5060 and COX3 and COX9 and yHAB134_Kazachstania_turicensis@Seq_5330 and COX4 and COX13 and COX6 and COX5A and RIC1 and COX8 and COX7) or (yHMPu5000026145_Ambrosiozyma_vanderkliftii@Seq_713 and Spathaspora_girioi@Seq_5060 and COX3 and COX9 and yHAB134_Kazachstania_turicensis@Seq_5330 and COX4 and COX13 and yHMPu5000034614_Saturnispora_silvae@Seq_1649 and COX5A and RIC1 and COX8 and COX7) or (yHMPu5000026145_Ambrosiozyma_vanderkliftii@Seq_713 and Spathaspora_girioi@Seq_5060 and COX3 and COX9 and yHAB134_Kazachstania_turicensis@Seq_5330 and COX4 and COX13 and yHMPu5000034631_Martiniozyma_abiesophila@Seq_6996 and COX5A and RIC1 and COX8 and COX7) or (yHMPu5000026145_Ambrosiozyma_vanderkliftii@Seq_713 and yHMPu5000034635_Nadsonia_fulvescens@Seq_4348 and COX3 and COX9 and CYC7 and COX4 and COX13 and COX6 and COX5A and RIC1 and COX8 and COX7) or (yHMPu5000026145_Ambrosiozyma_vanderkliftii@Seq_713 and yHMPu5000034635_Nadsonia_fulvescens@Seq_4348 and COX3 and COX9 and CYC7 and COX4 and COX13 and yHMPu5000034614_Saturnispora_silvae@Seq_1649 and COX5A and RIC1 and COX8 and COX7) or (yHMPu5000026145_Ambrosiozyma_vanderkliftii@Seq_713 and yHMPu5000034635_Nadsonia_fulvescens@Seq_4348 and COX3 and COX9 and CYC7 and COX4 and COX13 and yHMPu5000034631_Martiniozyma_abiesophila@Seq_6996 and COX5A and RIC1 and COX8 and COX7) or (yHMPu5000026145_Ambrosiozyma_vanderkliftii@Seq_713 and yHMPu5000034635_Nadsonia_fulvescens@Seq_4348 and COX3 and COX9 and COX23 and COX20 and COX18 and YCR087C-A and COX11 and COX19) or (yHMPu5000026145_Ambrosiozyma_vanderkliftii@Seq_713 and yHMPu5000034635_Nadsonia_fulvescens@Seq_4348 and COX3 and COX9 and COX23 and COX20 and COX18 and YCR087C-A and yHMPu5000034631_Martiniozyma_abiesophila@Seq_9324 and COX19) or (yHMPu5000026145_Ambrosiozyma_vanderkliftii@Seq_713 and yHMPu5000034635_Nadsonia_fulvescens@Seq_4348 and COX3 and COX9 and yHAB134_Kazachstania_turicensis@Seq_5330 and COX4 and COX13 and COX6 and COX5A and RIC1 and COX8 and COX7) or (yHMPu5000026145_Ambrosiozyma_vanderkliftii@Seq_713 and yHMPu5000034635_Nadsonia_fulvescens@Seq_4348 and COX3 and COX9 and yHAB134_Kazachstania_turicensis@Seq_5330 and COX4 and COX13 and yHMPu5000034614_Saturnispora_silvae@Seq_1649 and COX5A and RIC1 and COX8 and COX7) or (yHMPu5000026145_Ambrosiozyma_vanderkliftii@Seq_713 and yHMPu5000034635_Nadsonia_fulvescens@Seq_4348 and COX3 and COX9 and yHAB134_Kazachstania_turicensis@Seq_5330 and COX4 and COX13 and yHMPu5000034631_Martiniozyma_abiesophila@Seq_6996 and COX5A and RIC1 and COX8 and COX7) or (yHMPu5000026145_Ambrosiozyma_vanderkliftii@Seq_713 and yHMPu5000034635_Nadsonia_fulvescens@Seq_5468 and COX3 and COX9 and CYC7 and COX4 and COX13 and COX6 and COX5A and RIC1 and COX8 and COX7) or (yHMPu5000026145_Ambrosiozyma_vanderkliftii@Seq_713 and yHMPu5000034635_Nadsonia_fulvescens@Seq_5468 and COX3 and COX9 and CYC7 and COX4 and COX13 and yHMPu5000034614_Saturnispora_silvae@Seq_1649 and COX5A and RIC1 and COX8 and COX7) or (yHMPu5000026145_Ambrosiozyma_vanderkliftii@Seq_713 and yHMPu5000034635_Nadsonia_fulvescens@Seq_5468 and COX3 and COX9 and CYC7 and COX4 and COX13 and yHMPu5000034631_Martiniozyma_abiesophila@Seq_6996 and COX5A and RIC1 and COX8 and COX7) or (yHMPu5000026145_Ambrosiozyma_vanderkliftii@Seq_713 and yHMPu5000034635_Nadsonia_fulvescens@Seq_5468 and COX3 and COX9 and COX23 and COX20 and COX18 and YCR087C-A and COX11 and COX19) or (yHMPu5000026145_Ambrosiozyma_vanderkliftii@Seq_713 and yHMPu5000034635_Nadsonia_fulvescens@Seq_5468 and COX3 and COX9 and COX23 and COX20 and COX18 and YCR087C-A and yHMPu5000034631_Martiniozyma_abiesophila@Seq_9324 and COX19) or (yHMPu5000026145_Ambrosiozyma_vanderkliftii@Seq_713 and yHMPu5000034635_Nadsonia_fulvescens@Seq_5468 and COX3 and COX9 and yHAB134_Kazachstania_turicensis@Seq_5330 and COX4 and COX13 and COX6 and COX5A and RIC1 and COX8 and COX7) or (yHMPu5000026145_Ambrosiozyma_vanderkliftii@Seq_713 and yHMPu5000034635_Nadsonia_fulvescens@Seq_5468 and COX3 and COX9 and yHAB134_Kazachstania_turicensis@Seq_5330 and COX4 and COX13 and yHMPu5000034614_Saturnispora_silvae@Seq_1649 and COX5A and RIC1 and COX8 and COX7) or (yHMPu5000026145_Ambrosiozyma_vanderkliftii@Seq_713 and yHMPu5000034635_Nadsonia_fulvescens@Seq_5468 and COX3 and COX9 and yHAB134_Kazachstania_turicensis@Seq_5330 and COX4 and COX13 and yHMPu5000034631_Martiniozyma_abiesophila@Seq_6996 and COX5A and RIC1 and COX8 and COX7) or (yHMPu5000026145_Ambrosiozyma_vanderkliftii@Seq_713 and yHMPu5000034635_Nadsonia_fulvescens@Seq_840 and COX3 and COX9 and CYC7 and COX4 and COX13 and COX6 and COX5A and RIC1 and COX8 and COX7) or (yHMPu5000026145_Ambrosiozyma_vanderkliftii@Seq_713 and yHMPu5000034635_Nadsonia_fulvescens@Seq_840 and COX3 and COX9 and CYC7 and COX4 and COX13 and yHMPu5000034614_Saturnispora_silvae@Seq_1649 and COX5A and RIC1 and COX8 and COX7) or (yHMPu5000026145_Ambrosiozyma_vanderkliftii@Seq_713 and yHMPu5000034635_Nadsonia_fulvescens@Seq_840 and COX3 and COX9 and CYC7 and COX4 and COX13 and yHMPu5000034631_Martiniozyma_abiesophila@Seq_6996 and COX5A and RIC1 and COX8 and COX7) or (yHMPu5000026145_Ambrosiozyma_vanderkliftii@Seq_713 and yHMPu5000034635_Nadsonia_fulvescens@Seq_840 and COX3 and COX9 and COX23 and COX20 and COX18 and YCR087C-A and COX11 and COX19) or (yHMPu5000026145_Ambrosiozyma_vanderkliftii@Seq_713 and yHMPu5000034635_Nadsonia_fulvescens@Seq_840 and COX3 and COX9 and COX23 and COX20 and COX18 and YCR087C-A and yHMPu5000034631_Martiniozyma_abiesophila@Seq_9324 and COX19) or (yHMPu5000026145_Ambrosiozyma_vanderkliftii@Seq_713 and yHMPu5000034635_Nadsonia_fulvescens@Seq_840 and COX3 and COX9 and yHAB134_Kazachstania_turicensis@Seq_5330 and COX4 and COX13 and COX6 and COX5A and RIC1 and COX8 and COX7) or (yHMPu5000026145_Ambrosiozyma_vanderkliftii@Seq_713 and yHMPu5000034635_Nadsonia_fulvescens@Seq_840 and COX3 and COX9 and yHAB134_Kazachstania_turicensis@Seq_5330 and COX4 and COX13 and yHMPu5000034614_Saturnispora_silvae@Seq_1649 and COX5A and RIC1 and COX8 and COX7) or (yHMPu5000026145_Ambrosiozyma_vanderkliftii@Seq_713 and yHMPu5000034635_Nadsonia_fulvescens@Seq_840 and COX3 and COX9 and yHAB134_Kazachstania_turicensis@Seq_5330 and COX4 and COX13 and yHMPu5000034631_Martiniozyma_abiesophila@Seq_6996 and COX5A and RIC1 and COX8 and COX7) or (yHMPu5000026145_Ambrosiozyma_vanderkliftii@Seq_713 and yHMPu5000034946_Ambrosiozyma_oregonensis@Seq_515 and COX3 and COX9 and CYC7 and COX4 and COX13 and COX6 and COX5A and RIC1 and COX8 and COX7) or (yHMPu5000026145_Ambrosiozyma_vanderkliftii@Seq_713 and yHMPu5000034946_Ambrosiozyma_oregonensis@Seq_515 and COX3 and COX9 and CYC7 and COX4 and COX13 and yHMPu5000034614_Saturnispora_silvae@Seq_1649 and COX5A and RIC1 and COX8 and COX7) or (yHMPu5000026145_Ambrosiozyma_vanderkliftii@Seq_713 and yHMPu5000034946_Ambrosiozyma_oregonensis@Seq_515 and COX3 and COX9 and CYC7 and COX4 and COX13 and yHMPu5000034631_Martiniozyma_abiesophila@Seq_6996 and COX5A and RIC1 and COX8 and COX7) or (yHMPu5000026145_Ambrosiozyma_vanderkliftii@Seq_713 and yHMPu5000034946_Ambrosiozyma_oregonensis@Seq_515 and COX3 and COX9 and COX23 and COX20 and COX18 and YCR087C-A and COX11 and COX19) or (yHMPu5000026145_Ambrosiozyma_vanderkliftii@Seq_713 and yHMPu5000034946_Ambrosiozyma_oregonensis@Seq_515 and COX3 and COX9 and COX23 and COX20 and COX18 and YCR087C-A and yHMPu5000034631_Martiniozyma_abiesophila@Seq_9324 and COX19) or (yHMPu5000026145_Ambrosiozyma_vanderkliftii@Seq_713 and yHMPu5000034946_Ambrosiozyma_oregonensis@Seq_515 and COX3 and COX9 and yHAB134_Kazachstania_turicensis@Seq_5330 and COX4 and COX13 and COX6 and COX5A and RIC1 and COX8 and COX7) or (yHMPu5000026145_Ambrosiozyma_vanderkliftii@Seq_713 and yHMPu5000034946_Ambrosiozyma_oregonensis@Seq_515 and COX3 and COX9 and yHAB134_Kazachstania_turicensis@Seq_5330 and COX4 and COX13 and yHMPu5000034614_Saturnispora_silvae@Seq_1649 and COX5A and RIC1 and COX8 and COX7) or (yHMPu5000026145_Ambrosiozyma_vanderkliftii@Seq_713 and yHMPu5000034946_Ambrosiozyma_oregonensis@Seq_515 and COX3 and COX9 and yHAB134_Kazachstania_turicensis@Seq_5330 and COX4 and COX13 and yHMPu5000034631_Martiniozyma_abiesophila@Seq_6996 and COX5A and RIC1 and COX8 and COX7) or (yHMPu5000026145_Ambrosiozyma_vanderkliftii@Seq_713 and yHMPu5000034947_Ambrosiozyma_philentoma@Seq_6097 and COX3 and COX9 and CYC7 and COX4 and COX13 and COX6 and COX5A and RIC1 and COX8 and COX7) or (yHMPu5000026145_Ambrosiozyma_vanderkliftii@Seq_713 and yHMPu5000034947_Ambrosiozyma_philentoma@Seq_6097 and COX3 and COX9 and CYC7 and COX4 and COX13 and yHMPu5000034614_Saturnispora_silvae@Seq_1649 and COX5A and RIC1 and COX8 and COX7) or (yHMPu5000026145_Ambrosiozyma_vanderkliftii@Seq_713 and yHMPu5000034947_Ambrosiozyma_philentoma@Seq_6097 and COX3 and COX9 and CYC7 and COX4 and COX13 and yHMPu5000034631_Martiniozyma_abiesophila@Seq_6996 and COX5A and RIC1 and COX8 and COX7) or (yHMPu5000026145_Ambrosiozyma_vanderkliftii@Seq_713 and yHMPu5000034947_Ambrosiozyma_philentoma@Seq_6097 and COX3 and COX9 and COX23 and COX20 and COX18 and YCR087C-A and COX11 and COX19) or (yHMPu5000026145_Ambrosiozyma_vanderkliftii@Seq_713 and yHMPu5000034947_Ambrosiozyma_philentoma@Seq_6097 and COX3 and COX9 and COX23 and COX20 and COX18 and YCR087C-A and yHMPu5000034631_Martiniozyma_abiesophila@Seq_9324 and COX19) or (yHMPu5000026145_Ambrosiozyma_vanderkliftii@Seq_713 and yHMPu5000034947_Ambrosiozyma_philentoma@Seq_6097 and COX3 and COX9 and yHAB134_Kazachstania_turicensis@Seq_5330 and COX4 and COX13 and COX6 and COX5A and RIC1 and COX8 and COX7) or (yHMPu5000026145_Ambrosiozyma_vanderkliftii@Seq_713 and yHMPu5000034947_Ambrosiozyma_philentoma@Seq_6097 and COX3 and COX9 and yHAB134_Kazachstania_turicensis@Seq_5330 and COX4 and COX13 and yHMPu5000034614_Saturnispora_silvae@Seq_1649 and COX5A and RIC1 and COX8 and COX7) or (yHMPu5000026145_Ambrosiozyma_vanderkliftii@Seq_713 and yHMPu5000034947_Ambrosiozyma_philentoma@Seq_6097 and COX3 and COX9 and yHAB134_Kazachstania_turicensis@Seq_5330 and COX4 and COX13 and yHMPu5000034631_Martiniozyma_abiesophila@Seq_6996 and COX5A and RIC1 and COX8 and COX7) or (yHMPu5000026145_Ambrosiozyma_vanderkliftii@Seq_713 and yHMPu5000035268_Wickerhamomyces_hampshirensis@Seq_433 and COX3 and COX9 and CYC7 and COX4 and COX13 and COX6 and COX5A and RIC1 and COX8 and COX7) or (yHMPu5000026145_Ambrosiozyma_vanderkliftii@Seq_713 and yHMPu5000035268_Wickerhamomyces_hampshirensis@Seq_433 and COX3 and COX9 and CYC7 and COX4 and COX13 and yHMPu5000034614_Saturnispora_silvae@Seq_1649 and COX5A and RIC1 and COX8 and COX7) or (yHMPu5000026145_Ambrosiozyma_vanderkliftii@Seq_713 and yHMPu5000035268_Wickerhamomyces_hampshirensis@Seq_433 and COX3 and COX9 and CYC7 and COX4 and COX13 and yHMPu5000034631_Martiniozyma_abiesophila@Seq_6996 and COX5A and RIC1 and COX8 and COX7) or (yHMPu5000026145_Ambrosiozyma_vanderkliftii@Seq_713 and yHMPu5000035268_Wickerhamomyces_hampshirensis@Seq_433 and COX3 and COX9 and COX23 and COX20 and COX18 and YCR087C-A and COX11 and COX19) or (yHMPu5000026145_Ambrosiozyma_vanderkliftii@Seq_713 and yHMPu5000035268_Wickerhamomyces_hampshirensis@Seq_433 and COX3 and COX9 and COX23 and COX20 and COX18 and YCR087C-A and yHMPu5000034631_Martiniozyma_abiesophila@Seq_9324 and COX19) or (yHMPu5000026145_Ambrosiozyma_vanderkliftii@Seq_713 and yHMPu5000035268_Wickerhamomyces_hampshirensis@Seq_433 and COX3 and COX9 and yHAB134_Kazachstania_turicensis@Seq_5330 and COX4 and COX13 and COX6 and COX5A and RIC1 and COX8 and COX7) or (yHMPu5000026145_Ambrosiozyma_vanderkliftii@Seq_713 and yHMPu5000035268_Wickerhamomyces_hampshirensis@Seq_433 and COX3 and COX9 and yHAB134_Kazachstania_turicensis@Seq_5330 and COX4 and COX13 and yHMPu5000034614_Saturnispora_silvae@Seq_1649 and COX5A and RIC1 and COX8 and COX7) or (yHMPu5000026145_Ambrosiozyma_vanderkliftii@Seq_713 and yHMPu5000035268_Wickerhamomyces_hampshirensis@Seq_433 and COX3 and COX9 and yHAB134_Kazachstania_turicensis@Seq_5330 and COX4 and COX13 and yHMPu5000034631_Martiniozyma_abiesophila@Seq_6996 and COX5A and RIC1 and COX8 and COX7) or (yHMPu5000026145_Ambrosiozyma_vanderkliftii@Seq_713 and yHMPu5000041678_Debaryomyces_prosopidis@Seq_2261 and COX3 and COX9 and CYC7 and COX4 and COX13 and COX6 and COX5A and RIC1 and COX8 and COX7) or (yHMPu5000026145_Ambrosiozyma_vanderkliftii@Seq_713 and yHMPu5000041678_Debaryomyces_prosopidis@Seq_2261 and COX3 and COX9 and CYC7 and COX4 and COX13 and yHMPu5000034614_Saturnispora_silvae@Seq_1649 and COX5A and RIC1 and COX8 and COX7) or (yHMPu5000026145_Ambrosiozyma_vanderkliftii@Seq_713 and yHMPu5000041678_Debaryomyces_prosopidis@Seq_2261 and COX3 and COX9 and CYC7 and COX4 and COX13 and yHMPu5000034631_Martiniozyma_abiesophila@Seq_6996 and COX5A and RIC1 and COX8 and COX7) or (yHMPu5000026145_Ambrosiozyma_vanderkliftii@Seq_713 and yHMPu5000041678_Debaryomyces_prosopidis@Seq_2261 and COX3 and COX9 and COX23 and COX20 and COX18 and YCR087C-A and COX11 and COX19) or (yHMPu5000026145_Ambrosiozyma_vanderkliftii@Seq_713 and yHMPu5000041678_Debaryomyces_prosopidis@Seq_2261 and COX3 and COX9 and COX23 and COX20 and COX18 and YCR087C-A and yHMPu5000034631_Martiniozyma_abiesophila@Seq_9324 and COX19) or (yHMPu5000026145_Ambrosiozyma_vanderkliftii@Seq_713 and yHMPu5000041678_Debaryomyces_prosopidis@Seq_2261 and COX3 and COX9 and yHAB134_Kazachstania_turicensis@Seq_5330 and COX4 and COX13 and COX6 and COX5A and RIC1 and COX8 and COX7) or (yHMPu5000026145_Ambrosiozyma_vanderkliftii@Seq_713 and yHMPu5000041678_Debaryomyces_prosopidis@Seq_2261 and COX3 and COX9 and yHAB134_Kazachstania_turicensis@Seq_5330 and COX4 and COX13 and yHMPu5000034614_Saturnispora_silvae@Seq_1649 and COX5A and RIC1 and COX8 and COX7) or (yHMPu5000026145_Ambrosiozyma_vanderkliftii@Seq_713 and yHMPu5000041678_Debaryomyces_prosopidis@Seq_2261 and COX3 and COX9 and yHAB134_Kazachstania_turicensis@Seq_5330 and COX4 and COX13 and yHMPu5000034631_Martiniozyma_abiesophila@Seq_6996 and COX5A and RIC1 and COX8 and COX7) or (yHMPu5000034635_Nadsonia_fulvescens@Seq_1812 and COX2 and COX3 and COX9 and CYC7 and COX4 and COX13 and COX6 and COX5A and RIC1 and COX8 and COX7) or (yHMPu5000034635_Nadsonia_fulvescens@Seq_1812 and COX2 and COX3 and COX9 and CYC7 and COX4 and COX13 and yHMPu5000034614_Saturnispora_silvae@Seq_1649 and COX5A and RIC1 and COX8 and COX7) or (yHMPu5000034635_Nadsonia_fulvescens@Seq_1812 and COX2 and COX3 and COX9 and CYC7 and COX4 and COX13 and yHMPu5000034631_Martiniozyma_abiesophila@Seq_6996 and COX5A and RIC1 and COX8 and COX7) or (yHMPu5000034635_Nadsonia_fulvescens@Seq_1812 and COX2 and COX3 and COX9 and COX23 and COX20 and COX18 and YCR087C-A and COX11 and COX19) or (yHMPu5000034635_Nadsonia_fulvescens@Seq_1812 and COX2 and COX3 and COX9 and COX23 and COX20 and COX18 and YCR087C-A and yHMPu5000034631_Martiniozyma_abiesophila@Seq_9324 and COX19) or (yHMPu5000034635_Nadsonia_fulvescens@Seq_1812 and COX2 and COX3 and COX9 and yHAB134_Kazachstania_turicensis@Seq_5330 and COX4 and COX13 and COX6 and COX5A and RIC1 and COX8 and COX7) or (yHMPu5000034635_Nadsonia_fulvescens@Seq_1812 and COX2 and COX3 and COX9 and yHAB134_Kazachstania_turicensis@Seq_5330 and COX4 and COX13 and yHMPu5000034614_Saturnispora_silvae@Seq_1649 and COX5A and RIC1 and COX8 and COX7) or (yHMPu5000034635_Nadsonia_fulvescens@Seq_1812 and COX2 and COX3 and COX9 and yHAB134_Kazachstania_turicensis@Seq_5330 and COX4 and COX13 and yHMPu5000034631_Martiniozyma_abiesophila@Seq_6996 and COX5A and RIC1 and COX8 and COX7) or (yHMPu5000034635_Nadsonia_fulvescens@Seq_1812 and Spathaspora_girioi@Seq_4891 and COX3 and COX9 and CYC7 and COX4 and COX13 and COX6 and COX5A and RIC1 and COX8 and COX7) or (yHMPu5000034635_Nadsonia_fulvescens@Seq_1812 and Spathaspora_girioi@Seq_4891 and COX3 and COX9 and CYC7 and COX4 and COX13 and yHMPu5000034614_Saturnispora_silvae@Seq_1649 and COX5A and RIC1 and COX8 and COX7) or (yHMPu5000034635_Nadsonia_fulvescens@Seq_1812 and Spathaspora_girioi@Seq_4891 and COX3 and COX9 and CYC7 and COX4 and COX13 and yHMPu5000034631_Martiniozyma_abiesophila@Seq_6996 and COX5A and RIC1 and COX8 and COX7) or (yHMPu5000034635_Nadsonia_fulvescens@Seq_1812 and Spathaspora_girioi@Seq_4891 and COX3 and COX9 and COX23 and COX20 and COX18 and YCR087C-A and COX11 and COX19) or (yHMPu5000034635_Nadsonia_fulvescens@Seq_1812 and Spathaspora_girioi@Seq_4891 and COX3 and COX9 and COX23 and COX20 and COX18 and YCR087C-A and yHMPu5000034631_Martiniozyma_abiesophila@Seq_9324 and COX19) or (yHMPu5000034635_Nadsonia_fulvescens@Seq_1812 and Spathaspora_girioi@Seq_4891 and COX3 and COX9 and yHAB134_Kazachstania_turicensis@Seq_5330 and COX4 and COX13 and COX6 and COX5A and RIC1 and COX8 and COX7) or (yHMPu5000034635_Nadsonia_fulvescens@Seq_1812 and Spathaspora_girioi@Seq_4891 and COX3 and COX9 and yHAB134_Kazachstania_turicensis@Seq_5330 and COX4 and COX13 and yHMPu5000034614_Saturnispora_silvae@Seq_1649 and COX5A and RIC1 and COX8 and COX7) or (yHMPu5000034635_Nadsonia_fulvescens@Seq_1812 and Spathaspora_girioi@Seq_4891 and COX3 and COX9 and yHAB134_Kazachstania_turicensis@Seq_5330 and COX4 and COX13 and yHMPu5000034631_Martiniozyma_abiesophila@Seq_6996 and COX5A and RIC1 and COX8 and COX7) or (yHMPu5000034635_Nadsonia_fulvescens@Seq_1812 and Spathaspora_girioi@Seq_5060 and COX3 and COX9 and CYC7 and COX4 and COX13 and COX6 and COX5A and RIC1 and COX8 and COX7) or (yHMPu5000034635_Nadsonia_fulvescens@Seq_1812 and Spathaspora_girioi@Seq_5060 and COX3 and COX9 and CYC7 and COX4 and COX13 and yHMPu5000034614_Saturnispora_silvae@Seq_1649 and COX5A and RIC1 and COX8 and COX7) or (yHMPu5000034635_Nadsonia_fulvescens@Seq_1812 and Spathaspora_girioi@Seq_5060 and COX3 and COX9 and CYC7 and COX4 and COX13 and yHMPu5000034631_Martiniozyma_abiesophila@Seq_6996 and COX5A and RIC1 and COX8 and COX7) or (yHMPu5000034635_Nadsonia_fulvescens@Seq_1812 and Spathaspora_girioi@Seq_5060 and COX3 and COX9 and COX23 and COX20 and COX18 and YCR087C-A and COX11 and COX19) or (yHMPu5000034635_Nadsonia_fulvescens@Seq_1812 and Spathaspora_girioi@Seq_5060 and COX3 and COX9 and COX23 and COX20 and COX18 and YCR087C-A and yHMPu5000034631_Martiniozyma_abiesophila@Seq_9324 and COX19) or (yHMPu5000034635_Nadsonia_fulvescens@Seq_1812 and Spathaspora_girioi@Seq_5060 and COX3 and COX9 and yHAB134_Kazachstania_turicensis@Seq_5330 and COX4 and COX13 and COX6 and COX5A and RIC1 and COX8 and COX7) or (yHMPu5000034635_Nadsonia_fulvescens@Seq_1812 and Spathaspora_girioi@Seq_5060 and COX3 and COX9 and yHAB134_Kazachstania_turicensis@Seq_5330 and COX4 and COX13 and yHMPu5000034614_Saturnispora_silvae@Seq_1649 and COX5A and RIC1 and COX8 and COX7) or (yHMPu5000034635_Nadsonia_fulvescens@Seq_1812 and Spathaspora_girioi@Seq_5060 and COX3 and COX9 and yHAB134_Kazachstania_turicensis@Seq_5330 and COX4 and COX13 and yHMPu5000034631_Martiniozyma_abiesophila@Seq_6996 and COX5A and RIC1 and COX8 and COX7) or (yHMPu5000034635_Nadsonia_fulvescens@Seq_1812 and yHMPu5000034635_Nadsonia_fulvescens@Seq_4348 and COX3 and COX9 and CYC7 and COX4 and COX13 and COX6 and COX5A and RIC1 and COX8 and COX7) or (yHMPu5000034635_Nadsonia_fulvescens@Seq_1812 and yHMPu5000034635_Nadsonia_fulvescens@Seq_4348 and COX3 and COX9 and CYC7 and COX4 and COX13 and yHMPu5000034614_Saturnispora_silvae@Seq_1649 and COX5A and RIC1 and COX8 and COX7) or (yHMPu5000034635_Nadsonia_fulvescens@Seq_1812 and yHMPu5000034635_Nadsonia_fulvescens@Seq_4348 and COX3 and COX9 and CYC7 and COX4 and COX13 and yHMPu5000034631_Martiniozyma_abiesophila@Seq_6996 and COX5A and RIC1 and COX8 and COX7) or (yHMPu5000034635_Nadsonia_fulvescens@Seq_1812 and yHMPu5000034635_Nadsonia_fulvescens@Seq_4348 and COX3 and COX9 and COX23 and COX20 and COX18 and YCR087C-A and COX11 and COX19) or (yHMPu5000034635_Nadsonia_fulvescens@Seq_1812 and yHMPu5000034635_Nadsonia_fulvescens@Seq_4348 and COX3 and COX9 and COX23 and COX20 and COX18 and YCR087C-A and yHMPu5000034631_Martiniozyma_abiesophila@Seq_9324 and COX19) or (yHMPu5000034635_Nadsonia_fulvescens@Seq_1812 and yHMPu5000034635_Nadsonia_fulvescens@Seq_4348 and COX3 and COX9 and yHAB134_Kazachstania_turicensis@Seq_5330 and COX4 and COX13 and COX6 and COX5A and RIC1 and COX8 and COX7) or (yHMPu5000034635_Nadsonia_fulvescens@Seq_1812 and yHMPu5000034635_Nadsonia_fulvescens@Seq_4348 and COX3 and COX9 and yHAB134_Kazachstania_turicensis@Seq_5330 and COX4 and COX13 and yHMPu5000034614_Saturnispora_silvae@Seq_1649 and COX5A and RIC1 and COX8 and COX7) or (yHMPu5000034635_Nadsonia_fulvescens@Seq_1812 and yHMPu5000034635_Nadsonia_fulvescens@Seq_4348 and COX3 and COX9 and yHAB134_Kazachstania_turicensis@Seq_5330 and COX4 and COX13 and yHMPu5000034631_Martiniozyma_abiesophila@Seq_6996 and COX5A and RIC1 and COX8 and COX7) or (yHMPu5000034635_Nadsonia_fulvescens@Seq_1812 and yHMPu5000034635_Nadsonia_fulvescens@Seq_5468 and COX3 and COX9 and CYC7 and COX4 and COX13 and COX6 and COX5A and RIC1 and COX8 and COX7) or (yHMPu5000034635_Nadsonia_fulvescens@Seq_1812 and yHMPu5000034635_Nadsonia_fulvescens@Seq_5468 and COX3 and COX9 and CYC7 and COX4 and COX13 and yHMPu5000034614_Saturnispora_silvae@Seq_1649 and COX5A and RIC1 and COX8 and COX7) or (yHMPu5000034635_Nadsonia_fulvescens@Seq_1812 and